A KEGG organism pathway
Organism: Brevibacterium luteolum (Prokaryotes > Bacteria > Actinomycetota > Brevibacterium)
Projected from a reference pathway through KEGG orthologs, so not all of it need apply to this organism.

Reaction sequence 1 (genes listed for only part of it)
1) Acetyl-CoA => Pyruvate. Reaction R01196 or R10866. No gene is listed for this step.
2) Pyruvate => Phosphoenolpyruvate. Reaction R00199 or R00206. No gene is listed for this step.
3) Phosphoenolpyruvate => Oxaloacetate. Reaction R00345. No gene is listed for this step.
Alternative to steps 2-3: Pyruvate => Oxaloacetate. ATP + Pyruvate + HCO3- <=> ADP + Orthophosphate + Oxaloacetate (R00344, EC 6.4.1.1). Catalysed by pyruvate carboxylase: EW640_03610.
4) Oxaloacetate => (S)-Malate. (S)-Malate + NAD+ <=> Oxaloacetate + NADH + H+ (R00342, EC 1.1.1.37). Catalysed by malate dehydrogenase: EW640_02210.
5) (S)-Malate <=> Fumarate. (S)-Malate <=> Fumarate + H2O (R01082, EC 4.2.1.2). Catalysed by fumarate hydratase, class II: EW640_05640.
6) Fumarate <=> Succinate. Quinone + Succinate <=> Hydroquinone + Fumarate (R02164, EC 1.3.5.1). Catalysed by succinate dehydrogenase flavoprotein subunit: EW640_00050; succinate dehydrogenase iron-sulfur subunit: EW640_00045; succinate dehydrogenase cytochrome b subunit: sdhC (EW640_00060); succinate dehydrogenase membrane anchor subunit: EW640_00055.
7) Succinate => Succinyl-CoA. ATP + Succinate + CoA <=> ADP + Orthophosphate + Succinyl-CoA (R00405, EC 6.2.1.5). Catalysed by succinyl-CoA synthetase alpha subunit: sucD (EW640_00110); succinyl-CoA synthetase beta subunit: EW640_00105.
8) Succinyl-CoA => 2-Oxoglutarate. Reaction R01197. No gene is listed for this step.
9) 2-Oxoglutarate => Isocitrate. Isocitrate + NADP+ <=> 2-Oxoglutarate + CO2 + NADPH + H+ (R00267, EC 1.1.1.42). Catalysed by isocitrate dehydrogenase: EW640_05235.
10) Isocitrate => cis-Aconitate. Isocitrate <=> cis-Aconitate + H2O (R01900, EC 4.2.1.3). Catalysed by aconitate hydratase A / 2-methylisocitrate dehydratase: acnA (EW640_02145).
11) cis-Aconitate => Citrate. Citrate <=> cis-Aconitate + H2O (R01325, EC 4.2.1.3). Catalysed by aconitate hydratase A / 2-methylisocitrate dehydratase: acnA.
12) Citrate => (3S)-Citryl-CoA. Reaction R01322. No gene is listed for this step.
13) (3S)-Citryl-CoA => Oxaloacetate + Acetyl-CoA. Reaction R00354. No gene is listed for this step.

Further reactions
3-Methylfumaryl-CoA => (3S)-Citramalyl-CoA. 3-Methylfumaryl-CoA + H2O <=> (3S)-Citramalyl-CoA (R09282, EC 4.2.1.153). Catalysed by 3-methylfumaryl-CoA hydratase: EW640_12870.
Acetoacetyl-CoA => Acetyl-CoA. 2 Acetyl-CoA <=> CoA + Acetoacetyl-CoA (R00238, EC 2.3.1.9). Catalysed by acetyl-CoA C-acetyltransferase: EW640_03325, EW640_04680, EW640_09160.
Formate + Tetrahydrofolate => 10-Formyltetrahydrofolate. Tetrahydrofolate + Formate + ATP <=> ADP + Orthophosphate + 10-Formyltetrahydrofolate (R00943, EC 6.3.4.3). Catalysed by formate--tetrahydrofolate ligase: EW640_07350.
10-Formyltetrahydrofolate => 5,10-Methenyltetrahydrofolate. 5,10-Methenyltetrahydrofolate + H2O <=> 10-Formyltetrahydrofolate + H+ (R01655, EC 3.5.4.9). Catalysed by methylenetetrahydrofolate dehydrogenase (NADP+) / methenyltetrahydrofolate cyclohydrolase: EW640_14585.
5,10-Methenyltetrahydrofolate => 5,10-Methylenetetrahydrofolate. 5,10-Methylenetetrahydrofolate + NADP+ <=> 5,10-Methenyltetrahydrofolate + NADPH (R01220, EC 1.5.1.5). Catalysed by methylenetetrahydrofolate dehydrogenase (NADP+) / methenyltetrahydrofolate cyclohydrolase: EW640_14585.
5,10-Methylenetetrahydrofolate => 5-Methyltetrahydrofolate. 5-Methyltetrahydrofolate + NAD+ <=> 5,10-Methylenetetrahydrofolate + NADH + H+ (R07168, EC 1.5.1.54). Catalysed by methylenetetrahydrofolate reductase (NADH): EW640_10750.
Acetyl-CoA <=> Acetyl phosphate. Acetyl-CoA + Orthophosphate <=> CoA + Acetyl phosphate (R00230, EC 2.3.1.8). Catalysed by phosphate acetyltransferase: EW640_09210.
Acetate => Acetyl-CoA. ATP + Acetate + CoA <=> AMP + Diphosphate + Acetyl-CoA (R00235, EC 6.2.1.1). Catalysed by acetyl-CoA synthetase: EW640_10340, acs (EW640_13415).

This pathway is Carbon fixation pathways in prokaryotes - Brevibacterium luteolum.
KEGG pathway blut00720
Class: Metabolism > Energy metabolism
